Acetoin degradation in Kocuria varians

Class: Ketone degradation. Proteins placed by automatic annotation (unreviewed entries).

Other members. Genes: KVA01_11830 (A0A4Y4D1H1), acuC (CIB50_0000207, A0A7D7Q399)
